Carbohydrate-active enzymes of one genome, by CAZy family (locus or protein name [GenBank protein]).
Glycoside Hydrolases (GH) in 19 proteins; GlycosylTransferases (GT) in 37 proteins; Carbohydrate Esterases (CE) in 2 proteins; Carbohydrate-Binding Modules (CBM) in 6 proteins

GH2
  P8S73_08850 (fragment) [WIW67792.1]
GH3
  P8S73_01080 (fragment) [WIW68513.1]
GH13
  P8S73_06560 [WIW67362.1]
  P8S73_07125 [WIW67467.1]
  P8S73_09835 (TreS) [WIW67972.1]
  P8S73_04280 (TreY) [WIW69092.1]
  P8S73_09830 [WIW69461.1]
GH15
  P8S73_06725 [WIW67391.1]
  P8S73_07055 [WIW67453.1]
GH23
  P8S73_00175 [WIW68342.1]
GH25
  P8S73_10585 [WIW68110.1]
GH65
  P8S73_10165 [WIW68031.1]
GH76
  P8S73_05935 [WIW67245.1]
GH77
  P8S73_05665 (MalQ) [WIW69354.1]
GHnc+CBM50
  P8S73_10815 [WIW68153.1]
GT2
  P8S73_03025 [WIW68861.1]
  P8S73_09645 [WIW67939.1]
  P8S73_04105 [WIW69060.1]
  P8S73_02725 [WIW68808.1]
  P8S73_08790 [WIW67780.1]
  P8S73_02730 [WIW68809.1]
  P8S73_00805 [WIW68459.1]
  P8S73_10650 [WIW68122.1]
  P8S73_00020 [WIW68314.1]
  P8S73_03045 [WIW68865.1]
  P8S73_04880 [WIW69204.1]
GT4
  P8S73_10630 [WIW68118.1]
  P8S73_01290 (GlgA) [WIW68552.1]
  P8S73_00390 [WIW68382.1]
  P8S73_11060 [WIW68198.1]
  P8S73_03055 [WIW68867.1]
  P8S73_04250 [WIW69086.1]
  P8S73_08810 [WIW67784.1]
  P8S73_10135 [WIW68025.1]
  P8S73_01870 [WIW68654.1]
  P8S73_09655 [WIW67941.1]
  P8S73_01085 [WIW68514.1]
  P8S73_08770 [WIW69451.1]
GT20
  P8S73_09895 [WIW67981.1]
GT28
  P8S73_00245 (MurG) [WIW68356.1]
GT35
  P8S73_09825 (GlgP) [WIW67971.1]
GT39
  P8S73_10475 [WIW68091.1]
GT51
  P8S73_05235 [WIW69273.1]
GT119
  P8S73_08730 [WIW67769.1]
  P8S73_00240 (FtsW) [WIW68355.1]
GTnc
  P8S73_05985 [WIW67255.1]
  P8S73_07820 [WIW67595.1]
  P8S73_09060 (fragment) [WIW67832.1]
  P8S73_07715 [WIW67574.1]
  P8S73_10615 [WIW68115.1]
  P8S73_10640 [WIW68120.1]
  P8S73_00400 [WIW68384.1]
CE14
  P8S73_03430 [WIW68939.1]
  P8S73_10350 (McA) [WIW68067.1]
CBM48+GH13
  P8S73_04285 (GlgX) [WIW69093.1]
  P8S73_04275 (TreZ) [WIW69091.1]
  P8S73_09840 (GlgB) [WIW67973.1]
  P8S73_09820 (GlgX) [WIW67970.1]
CBM50
  P8S73_03100 [WIW68876.1]

Name of this entry: Kocuria sp. ChxB.